AGORA2 Paeniclostridium sordellii W2975: Vitamin B12 metabolism
Organism: Paeniclostridium sordellii W2975
23 reactions and 12 genes.
Reactions are grouped by the subsystem they have in other AGORA2 strains.

1. adenosylcobyric acid synthase (glutamine-hydrolysing) (ADCYRS), EC 6.3.5.10
   Adenosyl cobyrinate diamide + 4 ATP + 4 L-glutamine + 4 H2O -> adenosyl-cobyric acid + 4 ADP + 4 L-glutamate + 4 H+ + 4 phosphate  (cytoplasm)
   Genes: Paeniclostridium_sordellii_W2975__.RAST.CDS.1675

2. adenosylcobinamide-phosphate synthase (ADCPS1), EC 6.3.1.10
   adenosyl-cobyric acid + 1-Aminopropan-2-ol + ATP -> Adenosyl cobinamide + ADP + H+ + phosphate  (cytoplasm)
   Genes: Paeniclostridium_sordellii_W2975__.RAST.CDS.1673

3. Adenosyl cobinamide kinase (ADOCBIK), EC 2.7.1.156
   Adenosyl cobinamide + ATP -> Adenosyl cobinamide phosphate + ADP + H+  (cytoplasm)
   Genes: Paeniclostridium_sordellii_W2975__.RAST.CDS.1678

4. Adenosyl cobinamide phosphate guanyltransferase (ACBIPGT), EC 2.7.1.156
   Adenosyl cobinamide phosphate + GTP + H+ -> Adenosine-GDP-cobinamide + Diphosphate  (cytoplasm)
   Genes: Paeniclostridium_sordellii_W2975__.RAST.CDS.1678

5. Adenosylcobalamin 5-phosphate synthase (ADOCBLS), EC 3.1.3.73
   Adenosine-GDP-cobinamide + N1-(alpha-D-ribosyl)-5,6-dimethylbenzimidazole -> Adenosylcobalamin + GMP + H+  (cytoplasm)
   Genes: Paeniclostridium_sordellii_W2975__.RAST.CDS.1677

6. Adenosyl cobinamide kinase (GTP) (ADOCBIK2), EC 2.7.1.156
   Adenosyl cobinamide + GTP -> Adenosyl cobinamide phosphate + GDP + H+  (cytoplasm)
   Genes: Paeniclostridium_sordellii_W2975__.RAST.CDS.1678

7. Cobinamide adenyltransferase (CBIAT), EC 2.5.1.17
   ATP + Cobinamide + H+ <-> Adenosyl cobinamide + triphosphate(5-)  (cytoplasm)

8. adenosylcobinamide-phosphate synthase (ADCPS2), EC 6.3.1.10
   adenosyl-cobyric acid + D-1-Aminopropan-2-ol O-phosphate + ATP -> Adenosyl cobinamide phosphate + ADP + H+ + phosphate  (cytoplasm)
   Genes: Paeniclostridium_sordellii_W2975__.RAST.CDS.1673

9. precorrin-8X methylmutase (CPC8MM), EC 5.4.1.2
   cobalt-precorrin 8 <-> Cobyrinate  (cytoplasm)
   Genes: Paeniclostridium_sordellii_W2975__.RAST.CDS.1670

10. Oxygen Independent coproporphyrinogen-III oxidase (CPPPGO2), EC 1.3.99.22
   2 S-Adenosyl-L-methionine + Coproporphyrinogen III -> 2 CO2 + 2 5-Deoxyadenosine + 2 L-methionine + Protoporphyrinogen IX  (cytoplasm)

11. precorrin-3B C17-methyltransferase (PC17M), EC 2.1.1.131
   S-Adenosyl-L-methionine + Precorrin 3B -> S-Adenosyl-L-homocysteine + 3 H+ + Precorrin 4  (cytoplasm)
   Genes: Paeniclostridium_sordellii_W2975__.RAST.CDS.1664

12. S adenosyl L methionine precorrin 1 C methyltransferase (P1CM)
   S-Adenosyl-L-methionine + Precorrin 1 <-> S-Adenosyl-L-homocysteine + dihydrosirohydrochlorin  (cytoplasm)
   Genes: Paeniclostridium_sordellii_W2975__.RAST.CDS.1658

13. S adenosyl L methionine uroporphyrinogen III C methyltransferase (UPP3MT3)
   S-Adenosyl-L-methionine + Uroporphyrinogen III <-> S-Adenosyl-L-homocysteine + H+ + Precorrin 1  (cytoplasm)
   Genes: Paeniclostridium_sordellii_W2975__.RAST.CDS.1658

14. precorrin-2 C20-methyltransferase (PC20M), EC 2.1.1.130
   S-Adenosyl-L-methionine + dihydrosirohydrochlorin -> S-Adenosyl-L-homocysteine + H+ + Precorrin 3 A  (cytoplasm)
   Genes: Paeniclostridium_sordellii_W2975__.RAST.CDS.1661

15. precorrin-4 C11-methyltransferase (PC11M), EC 2.1.1.133
   S-Adenosyl-L-methionine + Precorrin 4 -> S-Adenosyl-L-homocysteine + H+ + Precorrin 5  (cytoplasm)
   Genes: Paeniclostridium_sordellii_W2975__.RAST.CDS.1666

16. precorrin-8X methylmutase (PC8XM), EC 5.4.1.2
   H+ + Precorrin 8 -> Hydrogenobyrinate  (cytoplasm)
   Genes: Paeniclostridium_sordellii_W2975__.RAST.CDS.1670

17. alpha-ribazole 5-phosphate phosphatase (RZ5PP), EC 3.1.3.-
   N1-(5-Phospho-alpha-D-ribosyl)-5,6-dimethylbenzimidazole + H2O -> phosphate + N1-(alpha-D-ribosyl)-5,6-dimethylbenzimidazole  (cytoplasm)
   Genes: Paeniclostridium_sordellii_W2975__.RAST.CDS.1676

18. sirohydrochlorin cobaltochelatase, irreversible (SHCHCC2), EC 4.99.1.3
   Co2+ + sirohydrochlorin -> cobalt-precorrin 2 + H+  (cytoplasm)
   Genes: Paeniclostridium_sordellii_W2975__.RAST.CDS.1662

19. precorrin-2 C20-methyltransferase (CPC2MT), EC 2.1.1.130
   S-Adenosyl-L-methionine + cobalt-precorrin 2 -> S-Adenosyl-L-homocysteine + cobalt-precorrin 3 + H+  (cytoplasm)
   Genes: Paeniclostridium_sordellii_W2975__.RAST.CDS.1661

20. precorrin-3B C17-methyltransferase (CPC3MT), EC 2.1.1.131
   S-Adenosyl-L-methionine + cobalt-precorrin 3 -> S-Adenosyl-L-homocysteine + cobalt-precorrin 4  (cytoplasm)
   Genes: Paeniclostridium_sordellii_W2975__.RAST.CDS.1664

21. precorrin-4 C11-methyltransferase (CPC4MT), EC 2.1.1.133
   S-Adenosyl-L-methionine + cobalt-precorrin 4 -> S-Adenosyl-L-homocysteine + cobalt-precorrin 5 + H+  (cytoplasm)
   Genes: Paeniclostridium_sordellii_W2975__.RAST.CDS.1666

22. sirohydrochlorin ferrochelatase (SHCHF), EC 2.1.1.107, 1.3.1.76, 4.99.1.4
   Fe2+ + sirohydrochlorin -> 3 H+ + Siroheme  (cytoplasm)
   Genes: Paeniclostridium_sordellii_W2975__.RAST.CDS.1662

23. threonine-phosphate decarboxylase (THRPD), EC 4.1.1.81
   H+ + L-Threonine O-3-phosphate -> D-1-Aminopropan-2-ol O-phosphate + CO2  (cytoplasm)
   Genes: Paeniclostridium_sordellii_W2975__.RAST.CDS.1672

Genes: Paeniclostridium_sordellii_W2975__.RAST.CDS.1678, Paeniclostridium_sordellii_W2975__.RAST.CDS.1673, Paeniclostridium_sordellii_W2975__.RAST.CDS.1675, Paeniclostridium_sordellii_W2975__.RAST.CDS.1677, Paeniclostridium_sordellii_W2975__.RAST.CDS.1661, Paeniclostridium_sordellii_W2975__.RAST.CDS.1664, Paeniclostridium_sordellii_W2975__.RAST.CDS.1666, Paeniclostridium_sordellii_W2975__.RAST.CDS.1670, Paeniclostridium_sordellii_W2975__.RAST.CDS.1658, Paeniclostridium_sordellii_W2975__.RAST.CDS.1676, Paeniclostridium_sordellii_W2975__.RAST.CDS.1662, Paeniclostridium_sordellii_W2975__.RAST.CDS.1672